Protoheme biosynthesis in Pasteurella multocida subsp. multocida str. Pm70

Class: Porphyrin-containing compound metabolism. Proteins placed by automatic annotation (unreviewed entries).

Other members. Genes: hemY (PM1815, Q9CK21)
